# Phytohormone action > cytokinin > perception and signal transduction > signal transducer (AHP)

Organism: Lupinus albus
Source: MapMan bin assignment (PLAZA 5.0)

Genes assigned to this bin (16):
- Lalb_Chr01g0012371
- Lalb_Chr02g0142971
- Lalb_Chr02g0148471
- Lalb_Chr03g0039141
- Lalb_Chr06g0163241
- Lalb_Chr06g0167851
- Lalb_Chr08g0242941
- Lalb_Chr10g0092891
- Lalb_Chr10g0092901
- Lalb_Chr10g0093251
- Lalb_Chr18g0055851
- Lalb_Chr20g0118241
- Lalb_Chr24g0395251
- Lalb_Chr24g0395481
- Lalb_Chr24g0396161
- Lalb_Chr25g0280161

Identifier: 11.4.2.2
Parent bin: Phytohormone action > cytokinin > perception and signal transduction
